Organism: Acidithiobacillus ferrooxidans ATCC 23270. Proteins placed by automatic annotation (unreviewed entries).

Sub-pathway: (S)-dihydroorotate from bicarbonate
Step 1 of 3: carbamoyl-phosphate synthase (glutamine-hydrolyzing) (EC 6.3.5.5); glutaminase (EC 3.5.1.2). Genes: carA (AFE_0640, B7J5T7)
  hydrogencarbonate + L-glutamine + 2 ATP + H2O = carbamoyl phosphate + L-glutamate + 2 ADP + phosphate + 2 H(+) [RHEA:18633]
  L-glutamine + H2O = L-glutamate + NH4(+) [RHEA:15889]
Step 1 of 3: carbamoyl-phosphate synthase (glutamine-hydrolyzing) (EC 6.3.5.5); carbamoyl-phosphate synthase (ammonia) (EC 6.3.4.16). Genes: carB (AFE_0639, B7J5T6)
  hydrogencarbonate + L-glutamine + 2 ATP + H2O = carbamoyl phosphate + L-glutamate + 2 ADP + phosphate + 2 H(+) [RHEA:18633]
  hydrogencarbonate + NH4(+) + 2 ATP = carbamoyl phosphate + 2 ADP + phosphate + 2 H(+) [RHEA:18029]
Step 3 of 3: dihydroorotase (EC 3.5.2.3). Genes: pyrC (AFE_1672, B7JB11)
  (S)-dihydroorotate + H2O = N-carbamoyl-L-aspartate + H(+) [RHEA:24296]

Sub-pathway: UMP from orotate
Step 1 of 2: orotate phosphoribosyltransferase (EC 2.4.2.10). Genes: pyrE (AFE_0908, B7J788)
  orotidine 5'-phosphate + diphosphate = orotate + 5-phospho-alpha-D-ribose 1-diphosphate [RHEA:10380]
Step 2 of 2: orotidine-5'-phosphate decarboxylase (EC 4.1.1.23). Genes: pyrF (AFE_0907, B7J787)
  orotidine 5'-phosphate + H(+) = UMP + CO2 [RHEA:11596]

Pathway: UMP biosynthesis via de novo pathway (pyrimidine metabolism) in Acidithiobacillus ferrooxidans ATCC 23270.
